Streptomycin biosynthesis - Enterococcus mundtii
KEGG pathway emu00521
Organism: Enterococcus mundtii (Prokaryotes > Bacteria > Bacilli > Enterococcus)
Genes are placed on KEGG's reference pathway by orthology. The organism may not use every step.
Class: Metabolism > Biosynthesis of other secondary metabolites

dTDP-L-Rha biosynthesis, Glc-1P => dTDP-L-Rha (module M00793, complete in this genome)
1. D-Glucose 1-phosphate => dTDP-glucose. dTTP + D-Glucose 1-phosphate <=> Diphosphate + dTDP-glucose (R02328, EC 2.7.7.24). Catalysed by glucose-1-phosphate thymidylyltransferase: rfbA (EMQU_0893).
2. dTDP-glucose => dTDP-4-oxo-6-deoxy-D-glucose. dTDP-glucose <=> dTDP-4-oxo-6-deoxy-D-glucose + H2O (R06513, EC 4.2.1.46). Catalysed by dTDP-glucose 4,6-dehydratase: rmlB (EMQU_0895).
3. dTDP-4-oxo-6-deoxy-D-glucose <=> dTDP-4-dehydro-beta-L-rhamnose (R06514, EC 5.1.3.13). Catalysed by dTDP-4-dehydrorhamnose 3,5-epimerase: EMQU_0894.
4. dTDP-4-dehydro-beta-L-rhamnose => dTDP-L-rhamnose. dTDP-L-rhamnose + NADP+ <=> dTDP-4-dehydro-beta-L-rhamnose + NADPH + H+ (R02777, EC 1.1.1.133). Catalysed by dTDP-4-dehydrorhamnose reductase: EMQU_0897.

Further reactions
D-Glucose 1-phosphate <=> D-Glucose 6-phosphate (R08639, EC 5.4.2.2). Catalysed by phosphoglucomutase: pgm2 (EMQU_1925).
1D-myo-Inositol 3-phosphate => myo-Inositol. 1D-myo-Inositol 3-phosphate + H2O <=> myo-Inositol + Orthophosphate (R01187, EC 3.1.3.25). Catalysed by myo-inositol-1(or 4)-monophosphatase: EMQU_1184.
D-Glucose => D-Glucose 6-phosphate. ATP + D-Glucose <=> ADP + D-Glucose 6-phosphate (R00299, EC 2.7.1.2). Catalysed by glucokinase: glcK (EMQU_1727).

Modules complete in this genome
dTDP-L-Rha biosynthesis, Glc-1P => dTDP-L-Rha (M00793)
